# RNA degradation - Sphingopyxis indica
KEGG pathway sina03018
Organism: Sphingopyxis indica (Prokaryotes > Bacteria > Alphaproteobacteria > Sphingopyxis)
Projected from a reference pathway through KEGG orthologs, so not all of it need apply to this organism.
Only part of this genome's gene assignments is listed here.
Class: Genetic Information Processing > Folding, sorting and degradation

Genes:
KNJ79_10805: RNA degradosome polyphosphate kinase [K00937; EC 2.7.4.1]
pnp (KNJ79_03505): polyribonucleotide nucleotidyltransferase [K00962; EC 2.7.7.8]
KNJ79_16900: CCA tRNA nucleotidyltransferase [K00970; EC 2.7.7.19]
eno (KNJ79_08500): phosphopyruvate hydratase [K01689; EC 4.2.1.11]
eno (KNJ79_11635): phosphopyruvate hydratase [K01689; EC 4.2.1.11]
rho (KNJ79_21920): transcription termination factor Rho [K03628]
recQ (KNJ79_17545): DNA helicase RecQ [K03654; EC 5.6.2.4]
hfq (KNJ79_10950): host factor-I protein [K03666]
dnaK (KNJ79_17105): molecular chaperone DnaK [K04043]
groL (KNJ79_03965): chaperonin GroEL [K04077; EC 5.6.1.7]
groL (KNJ79_18030): chaperonin GroEL [K04077; EC 5.6.1.7]
KNJ79_12695: DEAD/DEAH box helicase [K05592; EC 5.6.2.7]
KNJ79_19030: ribonuclease E/G [K08300; EC 3.1.26.12]
KNJ79_14940: DEAD/DEAH box helicase [K11927; EC 5.6.2.7]
KNJ79_09765: RNB domain-containing ribonuclease [K12573; EC 3.1.13.1]
